# Aminoacyl-tRNA biosynthesis - Lactobacillus paragasseri
KEGG pathway lpw00970
Organism: Lactobacillus paragasseri (Prokaryotes > Bacteria > Bacilli > Lactobacillus)
Projected from a reference pathway through KEGG orthologs, so not all of it need apply to this organism.
Class: Genetic Information Processing > Translation

Reactions:
* L-Tyrosine => L-Tyrosyl-tRNA(Tyr). ATP + L-Tyrosine + tRNA(Tyr) <=> AMP + Diphosphate + L-Tyrosyl-tRNA(Tyr) (R02918, EC 6.1.1.1). Catalysed by tyrosyl-tRNA synthetase: tyrS (LpgJCM5343_01790).
* L-Alanine => L-Alanyl-tRNA. ATP + L-Alanine + tRNA(Ala) <=> AMP + Diphosphate + L-Alanyl-tRNA (R03038, EC 6.1.1.7). Catalysed by alanyl-tRNA synthetase: alaS (LpgJCM5343_04180).
* L-Arginine => L-Arginyl-tRNA(Arg). ATP + L-Arginine + tRNA(Arg) <=> AMP + Diphosphate + L-Arginyl-tRNA(Arg) (R03646, EC 6.1.1.19). Catalysed by arginyl-tRNA synthetase: argS (LpgJCM5343_04570).
* L-Asparagine => L-Asparaginyl-tRNA(Asn). ATP + L-Asparagine + tRNA(Asn) <=> AMP + Diphosphate + L-Asparaginyl-tRNA(Asn) (R03648, EC 6.1.1.22). Catalysed by asparaginyl-tRNA synthetase: asnS (LpgJCM5343_09210).
* L-Asparaginyl-tRNA(Asn) => L-Aspartyl-tRNA(Asn). L-Asparaginyl-tRNA(Asn) + L-Glutamate + Orthophosphate + ADP <=> L-Aspartyl-tRNA(Asn) + L-Glutamine + ATP + H2O (R04212, EC 6.3.5.6). Catalysed by aspartyl-tRNA(Asn)/glutamyl-tRNA(Gln) amidotransferase subunit A: gatA (LpgJCM5343_14970); aspartyl-tRNA(Asn)/glutamyl-tRNA(Gln) amidotransferase subunit B: gatB (LpgJCM5343_14960); aspartyl-tRNA(Asn)/glutamyl-tRNA(Gln) amidotransferase subunit C: gatC (LpgJCM5343_14980).
* L-Cysteine => L-Cysteinyl-tRNA(Cys). ATP + L-Cysteine + tRNA(Cys) <=> AMP + Diphosphate + L-Cysteinyl-tRNA(Cys) (R03650, EC 6.1.1.16). Catalysed by cysteinyl-tRNA synthetase: cysS (LpgJCM5343_03340).
* L-Glutamate => L-Glutamyl-tRNA(Gln). ATP + L-Glutamate + tRNA(Gln) <=> AMP + Diphosphate + L-Glutamyl-tRNA(Gln) (R03651, EC 6.1.1.24). Catalysed by nondiscriminating glutamyl-tRNA synthetase: glnS (LpgJCM5343_03330).
* Glutaminyl-tRNA => L-Glutamyl-tRNA(Gln). Glutaminyl-tRNA + L-Glutamate + Orthophosphate + ADP <=> L-Glutamyl-tRNA(Gln) + L-Glutamine + ATP + H2O (R03905, EC 6.3.5.7). Catalysed by aspartyl-tRNA(Asn)/glutamyl-tRNA(Gln) amidotransferase subunit A: gatA; aspartyl-tRNA(Asn)/glutamyl-tRNA(Gln) amidotransferase subunit B: gatB; aspartyl-tRNA(Asn)/glutamyl-tRNA(Gln) amidotransferase subunit C: gatC.
* Glycine => Glycyl-tRNA(Gly). ATP + Glycine + tRNA(Gly) <=> AMP + Diphosphate + Glycyl-tRNA(Gly) (R03654, EC 6.1.1.14). Catalysed by glycyl-tRNA synthetase alpha chain: glyQ (LpgJCM5343_08270); glycyl-tRNA synthetase beta chain: glyS (LpgJCM5343_08280).
* L-Histidine => L-Histidyl-tRNA(His). ATP + L-Histidine + tRNA(His) <=> AMP + Diphosphate + L-Histidyl-tRNA(His) (R03655, EC 6.1.1.21). Catalysed by histidyl-tRNA synthetase: hisS (LpgJCM5343_08130).
* L-Isoleucine => L-Isoleucyl-tRNA(Ile). ATP + L-Isoleucine + tRNA(Ile) <=> AMP + Diphosphate + L-Isoleucyl-tRNA(Ile) (R03656, EC 6.1.1.5). Catalysed by isoleucyl-tRNA synthetase: ileS (LpgJCM5343_11970).
* L-Leucine => L-Leucyl-tRNA. ATP + L-Leucine + tRNA(Leu) <=> AMP + Diphosphate + L-Leucyl-tRNA (R03657, EC 6.1.1.4). Catalysed by leucyl-tRNA synthetase: leuS (LpgJCM5343_04500).
* L-Lysine => L-Lysyl-tRNA. ATP + L-Lysine + tRNA(Lys) <=> AMP + Diphosphate + L-Lysyl-tRNA (R03658, EC 6.1.1.6). Catalysed by lysyl-tRNA synthetase, class II: lysU (LpgJCM5343_02770).
* L-Methionine => L-Methionyl-tRNA. ATP + L-Methionine + tRNA(Met) <=> AMP + Diphosphate + L-Methionyl-tRNA (R03659, EC 6.1.1.10). Catalysed by methionyl-tRNA synthetase: metG (LpgJCM5343_02060).
* L-Methionyl-tRNA + 10-Formyltetrahydrofolate <=> Tetrahydrofolate + N-Formylmethionyl-tRNA (R03940, EC 2.1.2.9). Catalysed by methionyl-tRNA formyltransferase: fmt (LpgJCM5343_07140).
* L-Phenylalanine => L-Phenylalanyl-tRNA(Phe). ATP + L-Phenylalanine + tRNA(Phe) <=> AMP + Diphosphate + L-Phenylalanyl-tRNA(Phe) (R03660, EC 6.1.1.20). Catalysed by phenylalanyl-tRNA synthetase alpha chain: pheS (LpgJCM5343_13900); phenylalanyl-tRNA synthetase beta chain: pheT (LpgJCM5343_13890).
* L-Proline => L-Prolyl-tRNA(Pro). ATP + L-Proline + tRNA(Pro) <=> AMP + Diphosphate + L-Prolyl-tRNA(Pro) (R03661, EC 6.1.1.15). Catalysed by prolyl-tRNA synthetase: proS (LpgJCM5343_07620).
* L-Serine => L-Seryl-tRNA(Ser). ATP + L-Serine + tRNA(Ser) <=> AMP + Diphosphate + L-Seryl-tRNA(Ser) (R03662, EC 6.1.1.11). Catalysed by seryl-tRNA synthetase: serS (LpgJCM5343_15450).
* L-Threonine => L-Threonyl-tRNA(Thr). ATP + L-Threonine + tRNA(Thr) <=> AMP + Diphosphate + L-Threonyl-tRNA(Thr) (R03663, EC 6.1.1.3). Catalysed by threonyl-tRNA synthetase: thrS (LpgJCM5343_14130).
* L-Tryptophan => L-Tryptophanyl-tRNA(Trp). ATP + L-Tryptophan + tRNA(Trp) <=> AMP + Diphosphate + L-Tryptophanyl-tRNA(Trp) (R03664, EC 6.1.1.2). Catalysed by tryptophanyl-tRNA synthetase: trpS (LpgJCM5343_02020).
* L-Valine => L-Valyl-tRNA(Val). ATP + L-Valine + tRNA(Val) <=> AMP + Diphosphate + L-Valyl-tRNA(Val) (R03665, EC 6.1.1.9). Catalysed by valyl-tRNA synthetase: valS (LpgJCM5343_12200).
* L-Aspartate => L-Aspartyl-tRNA(Asp). tRNA(Asp) + L-Aspartate + ATP <=> L-Aspartyl-tRNA(Asp) + Diphosphate + AMP (R05577, EC 6.1.1.12). Catalysed by aspartyl-tRNA synthetase: aspS (LpgJCM5343_08140).
* L-Glutamate => L-Glutamyl-tRNA(Glu). tRNA(Glu) + L-Glutamate + ATP <=> L-Glutamyl-tRNA(Glu) + Diphosphate + AMP (R05578, EC 6.1.1.24). Catalysed by nondiscriminating glutamyl-tRNA synthetase: glnS.
* L-Serine => L-Seryl-tRNA(Sec). ATP + L-Serine + tRNA(Sec) <=> AMP + Diphosphate + L-Seryl-tRNA(Sec) (R08218, EC 6.1.1.11). Catalysed by seryl-tRNA synthetase: serS.

Other genes on the map:
* LpgJCM5343_t00100: tRNA-Ala [K14218]
* LpgJCM5343_t00740: tRNA-Ala [K14218]
* LpgJCM5343_t00210: tRNA-Arg [K14219]
* LpgJCM5343_t00150: tRNA-Arg [K14219]
* LpgJCM5343_t00380: tRNA-Arg [K14219]
* LpgJCM5343_t00650: tRNA-Arg [K14219]
* LpgJCM5343_t00160: tRNA-Arg [K14219]
* LpgJCM5343_t00110: tRNA-Asn [K14220]
* LpgJCM5343_t00730: tRNA-Asn [K14220]
* LpgJCM5343_t00330: tRNA-Asp [K14221]
* LpgJCM5343_t00520: tRNA-Asp [K14221]
* LpgJCM5343_t00600: tRNA-Asp [K14221]
* LpgJCM5343_t00460: tRNA-Cys [K14222]
* LpgJCM5343_t00170: tRNA-Gln [K14223]
* LpgJCM5343_t00240: tRNA-Gln [K14223]
* LpgJCM5343_t00260: tRNA-Gln [K14223]
* LpgJCM5343_t00470: tRNA-Gln [K14223]
* LpgJCM5343_t00190: tRNA-Gln [K14223]
* LpgJCM5343_t00130: tRNA-Glu [K14224]
* LpgJCM5343_t00550: tRNA-Glu [K14224]
* LpgJCM5343_t00200: tRNA-Glu [K14224]
* LpgJCM5343_t00070: tRNA-Gly [K14225]
* LpgJCM5343_t00060: tRNA-Gly [K14225]
* LpgJCM5343_t00400: tRNA-Gly [K14225]
* LpgJCM5343_t00670: tRNA-Gly [K14225]
* LpgJCM5343_t00310: tRNA-Gly [K14225]
* LpgJCM5343_t00580: tRNA-Gly [K14225]
* LpgJCM5343_t00480: tRNA-His [K14226]
* LpgJCM5343_t00090: tRNA-Ile [K14227]
* LpgJCM5343_t00300: tRNA-Ile [K14227]
* LpgJCM5343_t00570: tRNA-Ile [K14227]
* LpgJCM5343_t00750: tRNA-Ile [K14227]
* LpgJCM5343_t00390: tRNA-Leu [K14228]
* LpgJCM5343_t00660: tRNA-Leu [K14228]
* LpgJCM5343_t00420: tRNA-Leu [K14228]
* LpgJCM5343_t00690: tRNA-Leu [K14228]
* LpgJCM5343_t00450: tRNA-Leu [K14228]
* LpgJCM5343_t00220: tRNA-Leu [K14228]
* LpgJCM5343_t00230: tRNA-Leu [K14228]
* LpgJCM5343_t00030: tRNA-Lys [K14229]
* LpgJCM5343_t00040: tRNA-Lys [K14229]
* LpgJCM5343_t00430: tRNA-Lys [K14229]
* LpgJCM5343_t00700: tRNA-Lys [K14229]
* LpgJCM5343_t00530: tRNA-Met [K14230]
* LpgJCM5343_t00340: tRNA-Met [K14230]
* LpgJCM5343_t00350: tRNA-Met [K14230]
* LpgJCM5343_t00360: tRNA-Met [K14230]
* LpgJCM5343_t00610: tRNA-Met [K14230]
* LpgJCM5343_t00620: tRNA-Met [K14230]
* LpgJCM5343_t00630: tRNA-Met [K14230]
* LpgJCM5343_t00510: tRNA-Phe [K14231]
* LpgJCM5343_t00320: tRNA-Phe [K14231]
* LpgJCM5343_t00590: tRNA-Phe [K14231]
* LpgJCM5343_t00080: tRNA-Pro [K14232]
* LpgJCM5343_t00370: tRNA-Pro [K14232]
* LpgJCM5343_t00640: tRNA-Pro [K14232]
* LpgJCM5343_t00120: tRNA-Ser [K14233]
* LpgJCM5343_t00540: tRNA-Ser [K14233]
* LpgJCM5343_t00290: tRNA-Ser [K14233]
* LpgJCM5343_t00560: tRNA-Ser [K14233]
* LpgJCM5343_t00180: tRNA-Ser [K14233]
* LpgJCM5343_t00010: tRNA-Thr [K14234]
* LpgJCM5343_t00020: tRNA-Thr [K14234]
* LpgJCM5343_t00050: tRNA-Thr [K14234]
* LpgJCM5343_t00410: tRNA-Thr [K14234]
* LpgJCM5343_t00680: tRNA-Thr [K14234]
* LpgJCM5343_t00270: tRNA-Thr [K14234]
* LpgJCM5343_t00490: tRNA-Trp [K14235]
* LpgJCM5343_t00250: tRNA-Tyr [K14236]
* LpgJCM5343_t00500: tRNA-Tyr [K14236]
* LpgJCM5343_t00140: tRNA-Val [K14237]
* LpgJCM5343_t00280: tRNA-Val [K14237]
* LpgJCM5343_t00440: tRNA-Val [K14237]
* LpgJCM5343_t00710: tRNA-Val [K14237]
